Lipoprotein biosynthesis (N-acyl transfer) in Wigglesworthia glossinidia endosymbiont of Glossina morsitans morsitans (Yale colony)

Class: Protein modification. Proteins placed by automatic annotation (unreviewed entries).

Member: apolipoprotein N-acyltransferase (EC 2.3.1.269). Genes: lnt (WIGMOR_0314, H6Q5V5)
  N-terminal S-1,2-diacyl-sn-glyceryl-L-cysteinyl-[lipoprotein] + a glycerophospholipid = N-acyl-S-1,2-diacyl-sn-glyceryl-L-cysteinyl-[lipoprotein] + a 2-acyl-sn-glycero-3-phospholipid + H(+) [RHEA:48228]
